Organism: Digitaria exilis
Source: MapMan bin assignment (PLAZA 5.0)

Genes assigned to this bin (2):
- Dexi3A01G0012200
- Dexi3B01G0012280

MapMan bin: Cytoskeleton organisation > microtubular network > microtubule Tubulin heterodimer formation > gamma-Tubulin Ring Complex (gamma-TuRC) > gamma tubulin component TUG1
Identifier: 20.1.2.1.1
Parent bin: Cytoskeleton organisation > microtubular network > microtubule Tubulin heterodimer formation > gamma-Tubulin Ring Complex (gamma-TuRC)
